Organism: Paracoccus aestuarii. Proteins placed by automatic annotation (unreviewed entries).

Sub-pathway: D-alanine from L-alanine
Step 1 of 1: alanine racemase (EC 5.1.1.1). Genes: alr (D3P06_02785, A0A419A1B5)
  L-alanine = D-alanine [RHEA:20249]

Pathway: D-alanine biosynthesis (amino-acid biosynthesis) in Paracoccus aestuarii.
